A KEGG organism pathway
Organism: Dyella sp. GSA-30 (Prokaryotes > Bacteria > other Gammaproteobacteria > Dyella)
Genes are placed on KEGG's reference pathway by orthology. The organism may not use every step.

[Reaction sequence 1]
Step 1: Pyruvate + Thiamin diphosphate => 2-(alpha-Hydroxyethyl)thiamine diphosphate. Pyruvate + Thiamin diphosphate <=> 2-(alpha-Hydroxyethyl)thiamine diphosphate + CO2 (R00014, EC 1.2.4.1). Catalysed by pyruvate dehydrogenase E1 component: aceE (DYGSA30_02060).
Step 2: 2-(alpha-Hydroxyethyl)thiamine diphosphate + Enzyme N6-(lipoyl)lysine <=> [Dihydrolipoyllysine-residue acetyltransferase] S-acetyldihydrolipoyllysine + Thiamin diphosphate (R03270, EC 1.2.4.1). Catalysed by pyruvate dehydrogenase E1 component: aceE.
Step 3: [Dihydrolipoyllysine-residue acetyltransferase] S-acetyldihydrolipoyllysine <=> Acetyl-CoA + Enzyme N6-(dihydrolipoyl)lysine. Acetyl-CoA + Enzyme N6-(dihydrolipoyl)lysine <=> CoA + [Dihydrolipoyllysine-residue acetyltransferase] S-acetyldihydrolipoyllysine (R02569, EC 2.3.1.12). Catalysed by pyruvate dehydrogenase E2 component (dihydrolipoyllysine-residue acetyltransferase): phdB (DYGSA30_01750).
Alternative to steps 1-3: Pyruvate => Acetyl-CoA. Pyruvate + CoA + NAD+ <=> Acetyl-CoA + CO2 + NADH + H+ (R00209, EC 1.2.1.104). Catalysed by pyruvate dehydrogenase E1 component: aceE; dihydrolipoyl dehydrogenase: lpdA (DYGSA30_01740), ldp (DYGSA30_27480); pyruvate dehydrogenase E2 component (dihydrolipoyllysine-residue acetyltransferase): phdB.
Step 4: Enzyme N6-(dihydrolipoyl)lysine <=> Enzyme N6-(lipoyl)lysine. Enzyme N6-(dihydrolipoyl)lysine + NAD+ <=> Enzyme N6-(lipoyl)lysine + NADH + H+ (R07618, EC 1.8.1.4). Catalysed by dihydrolipoyl dehydrogenase: lpdA, ldp.

[Reaction sequence 2]
Step 1: Phosphoenolpyruvate + CO2 => Oxaloacetate. Orthophosphate + Oxaloacetate <=> H2O + Phosphoenolpyruvate + CO2 (R00345, EC 4.1.1.31). Catalysed by phosphoenolpyruvate carboxylase: ppc (DYGSA30_00420).
Step 2: Oxaloacetate <=> (S)-Malate. (S)-Malate + NAD+ <=> Oxaloacetate + NADH + H+ (R00342, EC 1.1.1.37). Catalysed by malate dehydrogenase: mdh (DYGSA30_21910).

[Further reactions]
(S)-Malate <=> Pyruvate + CO2. (S)-Malate + NADP+ <=> Pyruvate + CO2 + NADPH + H+ (R00216, EC 1.1.1.40). Catalysed by malate dehydrogenase (oxaloacetate-decarboxylating)(NADP+): maeB (DYGSA30_02080).
Pyruvate <=> Phosphoenolpyruvate. ATP + Pyruvate + H2O <=> AMP + Phosphoenolpyruvate + Orthophosphate (R00199, EC 2.7.9.2). Catalysed by pyruvate, water dikinase: ppsA (DYGSA30_37790).
Phosphoenolpyruvate => Pyruvate. ATP + Pyruvate <=> ADP + Phosphoenolpyruvate (R00200, EC 2.7.1.40). Catalysed by pyruvate kinase: pykA (DYGSA30_16270).
Acetate <=> Acetyl adenylate. ATP + Acetate <=> Diphosphate + Acetyl adenylate (R00316, EC 6.2.1.1). Catalysed by acetyl-CoA synthetase: acsA (DYGSA30_07970).
Acetyl adenylate <=> Acetyl-CoA. Acetyl adenylate + CoA <=> AMP + Acetyl-CoA (R00236, EC 6.2.1.1). Catalysed by acetyl-CoA synthetase: acsA.
Acetyl-CoA => Acetoacetyl-CoA. 2 Acetyl-CoA <=> CoA + Acetoacetyl-CoA (R00238, EC 2.3.1.9). Catalysed by acetyl-CoA C-acetyltransferase: yfcY (DYGSA30_09370), DYGSA30_18340, atoB (DYGSA30_21640).
Acetyl-CoA => (S)-Malate. (S)-Malate + CoA <=> Acetyl-CoA + H2O + Glyoxylate (R00472, EC 2.3.3.9). Catalysed by malate synthase: mls (DYGSA30_03240).
Pyruvate => Acetate. Pyruvate + Ubiquinone + H2O <=> Acetate + Ubiquinol + CO2 (R03145, EC 1.2.5.1). Catalysed by pyruvate dehydrogenase (quinone): poxB (DYGSA30_25720).
Acetyl-CoA => Malonyl-CoA. ATP + Acetyl-CoA + HCO3- <=> ADP + Orthophosphate + Malonyl-CoA (R00742, EC 6.4.1.2). Catalysed by acetyl-CoA carboxylase, biotin carboxylase subunit: accC_1 (DYGSA30_13330); acetyl-CoA carboxylase carboxyl transferase subunit alpha: accA (DYGSA30_41530); acetyl-CoA carboxylase carboxyl transferase subunit beta: accD_2 (DYGSA30_23140); acetyl-CoA carboxylase biotin carboxyl carrier protein: accB (DYGSA30_13340).
Acetyl-CoA => alpha-Isopropylmalate. alpha-Isopropylmalate + CoA <=> Acetyl-CoA + 3-Methyl-2-oxobutanoic acid + H2O (R01213, EC 2.3.3.13). Catalysed by 2-isopropylmalate synthase: leuA (DYGSA30_10340).
Phosphoenolpyruvate => Pyruvate. Nucleoside triphosphate + Pyruvate <=> NDP + Phosphoenolpyruvate (R02320, EC 2.7.1.40). Catalysed by pyruvate kinase: pykA.
Oxaloacetate <=> Phosphoenolpyruvate. GTP + Oxaloacetate <=> GDP + Phosphoenolpyruvate + CO2 (R00431, EC 4.1.1.32). Catalysed by phosphoenolpyruvate carboxykinase (GTP): pckA (DYGSA30_16970).
Oxaloacetate <=> Phosphoenolpyruvate. ITP + Oxaloacetate <=> IDP + Phosphoenolpyruvate + CO2 (R00726, EC 4.1.1.32). Catalysed by phosphoenolpyruvate carboxykinase (GTP): pckA.
(S)-Malate <=> Fumarate. (S)-Malate <=> Fumarate + H2O (R01082, EC 4.2.1.2). Catalysed by fumarate hydratase, class I: fumB (DYGSA30_44940); fumarate hydratase, class II: fumC (DYGSA30_27540).
(S)-Lactate => Pyruvate. (S)-Lactate + 2 Ferricytochrome c <=> Pyruvate + 2 Ferrocytochrome c + 2 H+ (R00196, EC 1.1.2.3). Catalysed by L-lactate dehydrogenase (cytochrome): DYGSA30_29170, lldD (DYGSA30_32190).
Ethanol <=> Acetaldehyde. Ethanol + NADP+ <=> Acetaldehyde + NADPH + H+ (R00746, EC 1.1.1.2). Catalysed by alcohol dehydrogenase (NADP+): DYGSA30_01990, DYGSA30_29040.
Acetaldehyde <=> Acetate. Acetaldehyde + NAD+ + H2O <=> Acetate + NADH + H+ (R00710, EC 1.2.1.3). Catalysed by aldehyde dehydrogenase (NAD+): DYGSA30_13460.
Ethanol <=> Acetaldehyde. Ethanol + NAD+ <=> Acetaldehyde + NADH + H+ (R00754, EC 1.1.1.1). Catalysed by S-(hydroxymethyl)glutathione dehydrogenase / alcohol dehydrogenase: DYGSA30_09660, frmA (DYGSA30_11190).
(R)-S-Lactoylglutathione => (R)-Lactate. (R)-S-Lactoylglutathione + H2O <=> Glutathione + (R)-Lactate (R01736, EC 3.1.2.6). Catalysed by hydroxyacylglutathione hydrolase: gloB (DYGSA30_37850).
(R)-S-Lactoylglutathione <=> Methylglyoxal. (R)-S-Lactoylglutathione <=> Glutathione + Methylglyoxal (R02530, EC 4.4.1.5). Catalysed by lactoylglutathione lyase: DYGSA30_13840.

[Other genes on the map]
DYGSA30_23040: D-glycerate dehydrogenase [K00090; EC 1.1.1.79, 1.1.1.81, 1.1.1.215]

[Compounds on the reference map, across all species]
Pyruvate; Acetyl-CoA; Acetate; Oxaloacetate; Succinate; Formate; Thiamin diphosphate; Phosphoenolpyruvate; Malonyl-CoA; Acetaldehyde; Fumarate; (S)-Malate; (S)-Lactate; Acetyl phosphate; (R)-Lactate; Acetoacetyl-CoA; (S)-Lactaldehyde; Ethanol; Methylglyoxal; (R)-Lactaldehyde; (R)-2-Hydroxybutane-1,2,4-tricarboxylate; (R)-2-Ethylmalate; alpha-Isopropylmalate; Acetylenedicarboxylate; (R)-S-Lactoylglutathione; 2-Hydroxyethylenedicarboxylate; 2-(alpha-Hydroxyethyl)thiamine diphosphate; Acetyl adenylate; 2-Propylmalate; Enzyme N6-(lipoyl)lysine; Enzyme N6-(dihydrolipoyl)lysine; [Dihydrolipoyllysine-residue acetyltransferase] S-acetyldihydrolipoyllysine

Name of this pathway: Pyruvate metabolism - Dyella sp. GSA-30
KEGG pathway dyg00620
Class: Metabolism > Carbohydrate metabolism

[Modules complete in this genome]
CAM (Crassulacean acid metabolism), dark (M00168)
Pyruvate oxidation, pyruvate => acetyl-CoA (M00307)

[Related pathways]
Glycolysis / Gluconeogenesis; Citrate cycle (TCA cycle); Fatty acid biosynthesis; Alanine, aspartate and glutamate metabolism; Glycine, serine and threonine metabolism; Valine, leucine and isoleucine biosynthesis; Lysine biosynthesis; Glyoxylate and dicarboxylate metabolism; Propanoate metabolism; Butanoate metabolism; Nicotinate and nicotinamide metabolism
